Pathway: Carotenoid biosynthesis - Achromobacter sp. B7
KEGG pathway achb00906
Organism: Achromobacter sp. B7 (Prokaryotes > Bacteria > Betaproteobacteria > Achromobacter)
Projected from a reference pathway through KEGG orthologs, so not all of it need apply to this organism.
Class: Metabolism > Metabolism of terpenoids and polyketides

Reactions
  Geranylgeranyl diphosphate => Prephytoene diphosphate. 2 Geranylgeranyl diphosphate <=> Diphosphate + Prephytoene diphosphate (R02065, EC 2.5.1.32). Catalysed by 15-cis-phytoene synthase: hpnD (DVB37_16910).
  Prephytoene diphosphate => 15-cis-Phytoene. Prephytoene diphosphate <=> Diphosphate + 15-cis-Phytoene (R04218, EC 2.5.1.32). Catalysed by 15-cis-phytoene synthase: hpnD.
  Prephytoene diphosphate => 15-cis-Phytoene. Prephytoene diphosphate <=> all-trans-Phytoene + Diphosphate (R07270, EC 2.5.1.32). Catalysed by 15-cis-phytoene synthase: hpnD.
